Protein sumoylation in Probosciger aterrimus

Class: Protein modification. Proteins placed by automatic annotation (unreviewed entries).

Other members. Genes: Pias2 (PROATE_R07532, A0A7K5F0W6), Nsmce2 (PROATE_R14151, A0A7K5F9P3), Pias1_0 (PROATE_R06977, A0A7K5FLF9), Pias3 (PROATE_R13331, A0A7K5FR15), Pias4 (PROATE_R08565, A0A7K5G062)
